Organism: Zobellia galactanivorans. Proteins placed by automatic annotation (unreviewed entries).

Member: 3-deoxy-8-phosphooctulonate synthase (EC 2.5.1.55). Genes: kdsA (zobellia_2724, G0L6E2)
  D-arabinose 5-phosphate + phosphoenolpyruvate + H2O = 3-deoxy-alpha-D-manno-2-octulosonate-8-phosphate + phosphate [RHEA:14053]

Pathway: lipopolysaccharide biosynthesis (bacterial outer membrane biogenesis) in Zobellia galactanivorans.
